L-histidine biosynthesis in Mycolicibacterium pulveris

Class: Amino-acid biosynthesis. Proteins placed by automatic annotation (unreviewed entries).

Sub-pathway: L-histidine from 5-phospho-alpha-D-ribose 1-diphosphate
Step 1 of 9: ATP phosphoribosyltransferase (EC 2.4.2.17). Genes: hisG (MPUL_44620, A0A7I7UPA6)
  1-(5-phospho-beta-D-ribosyl)-ATP + diphosphate = 5-phospho-alpha-D-ribose 1-diphosphate + ATP [RHEA:18473]
Step 2 of 9: phosphoribosyl-ATP diphosphatase (EC 3.6.1.31). Genes: hisE (MPUL_44610, A0A7I7UR67)
  1-(5-phospho-beta-D-ribosyl)-ATP + H2O = 1-(5-phospho-beta-D-ribosyl)-5'-AMP + diphosphate + H(+) [RHEA:22828]
Step 3 of 9: phosphoribosyl-AMP cyclohydrolase (EC 3.5.4.19); phosphoribosyl-ATP diphosphatase (EC 3.6.1.31). Genes: hisI (MPUL_50160, A0A7I7UR42)
  1-(5-phospho-beta-D-ribosyl)-5'-AMP + H2O = 1-(5-phospho-beta-D-ribosyl)-5-[(5-phospho-beta-D-ribosylamino)methylideneamino]imidazole-4-carboxamide [RHEA:20049]
  1-(5-phospho-beta-D-ribosyl)-ATP + H2O = 1-(5-phospho-beta-D-ribosyl)-5'-AMP + diphosphate + H(+) [RHEA:22828]
Step 4 of 9: 1-(5-phosphoribosyl)-5-[(5-phosphoribosylamino)methylideneamino]imidazole-4-carboxamide isomerase (EC 5.3.1.16); phosphoribosylanthranilate isomerase (EC 5.3.1.24). Genes: priA_1 (MPUL_50190, A0A7I7USW0)
  1-(5-phospho-beta-D-ribosyl)-5-[(5-phospho-beta-D-ribosylamino)methylideneamino]imidazole-4-carboxamide = 5-[(5-phospho-1-deoxy-D-ribulos-1-ylimino)methylamino]-1-(5-phospho-beta-D-ribosyl)imidazole-4-carboxamide [RHEA:15469]
  N-(5-phospho-beta-D-ribosyl)anthranilate = 1-(2-carboxyphenylamino)-1-deoxy-D-ribulose 5-phosphate [RHEA:21540]
Step 5 of 9: imidazole glycerol-phosphate synthase (EC 4.3.2.10). Genes: hisF (MPUL_50170, A0A7I7UTB3)
  5-[(5-phospho-1-deoxy-D-ribulos-1-ylimino)methylamino]-1-(5-phospho-beta-D-ribosyl)imidazole-4-carboxamide + L-glutamine = D-erythro-1-(imidazol-4-yl)glycerol 3-phosphate + 5-amino-1-(5-phospho-beta-D-ribosyl)imidazole-4-carboxamide + L-glutamate + H(+) [RHEA:24793]
Step 5 of 9: imidazole glycerol-phosphate synthase (EC 4.3.2.10); glutaminase (EC 3.5.1.2). Genes: hisH (MPUL_50200, A0A7I7UQX5)
  5-[(5-phospho-1-deoxy-D-ribulos-1-ylimino)methylamino]-1-(5-phospho-beta-D-ribosyl)imidazole-4-carboxamide + L-glutamine = D-erythro-1-(imidazol-4-yl)glycerol 3-phosphate + 5-amino-1-(5-phospho-beta-D-ribosyl)imidazole-4-carboxamide + L-glutamate + H(+) [RHEA:24793]
  L-glutamine + H2O = L-glutamate + NH4(+) [RHEA:15889]
Step 6 of 9: imidazoleglycerol-phosphate dehydratase (EC 4.2.1.19). Genes: hisB (MPUL_50210, A0A7I7USL5)
  D-erythro-1-(imidazol-4-yl)glycerol 3-phosphate = 3-(imidazol-4-yl)-2-oxopropyl phosphate + H2O [RHEA:11040]
Step 7 of 9: histidinol-phosphate transaminase (EC 2.6.1.9). Genes: hisC (MPUL_50220, A0A7I7UQU2)
  L-histidinol phosphate + 2-oxoglutarate = 3-(imidazol-4-yl)-2-oxopropyl phosphate + L-glutamate [RHEA:23744]
Step 8 of 9: histidinol-phosphatase (EC 3.1.3.15). Genes: MPUL_06970 (A0A7I7UFT0)
  L-histidinol phosphate + H2O = L-histidinol + phosphate [RHEA:14465]
Step 9 of 9: histidinol dehydrogenase (EC 1.1.1.23). Genes: hisD (MPUL_50230, A0A7I7UQW0)
  L-histidinol + 2 NAD(+) + H2O = L-histidine + 2 NADH + 3 H(+) [RHEA:20641]
